Pathway: Thiamine metabolism - Pectobacterium odoriferum
KEGG pathway pcv00730
Organism: Pectobacterium odoriferum (Prokaryotes > Bacteria > Enterobacteria > Pectobacterium)
Projected from a reference pathway through KEGG orthologs, so not all of it need apply to this organism.
Class: Metabolism > Metabolism of cofactors and vitamins

[Thiamine biosynthesis, prokaryotes, AIR (+ DXP/tyrosine) => TMP/TPP (module M00127, complete in this genome)]
1. Sulfur-carrier protein => Adenylyl-[sulfur-carrier protein]. Sulfur-carrier protein + ATP <=> Adenylyl-[sulfur-carrier protein] + Diphosphate (R07459, EC 2.7.7.73). Catalysed by sulfur carrier protein ThiS adenylyltransferase: BCS7_01005.
2. Adenylyl-[sulfur-carrier protein] => Thiocarboxy-[sulfur-carrier protein]. [Enzyme]-S-sulfanylcysteine + Adenylyl-[sulfur-carrier protein] + Reduced acceptor <=> AMP + Thiocarboxy-[sulfur-carrier protein] + [Enzyme]-cysteine + Acceptor (R07461, EC 2.8.1.4). Catalysed by tRNA uracil 4-sulfurtransferase: BCS7_05400.
3. New starting compound: L-Tyrosine => Iminoglycine. L-Tyrosine + S-Adenosyl-L-methionine + Reduced acceptor <=> Iminoglycine + 4-Cresol + 5'-Deoxyadenosine + L-Methionine + Acceptor (R10246, EC 4.1.99.19). Catalysed by 2-iminoacetate synthase: thiH (BCS7_00990).
4. 1-Deoxy-D-xylulose 5-phosphate + Iminoglycine + Thiocarboxy-[sulfur-carrier protein] => 2-[(2R,5Z)-2-Carboxy-4-methylthiazol-5(2H)-ylidene]ethyl phosphate. 1-Deoxy-D-xylulose 5-phosphate + Iminoglycine + Thiocarboxy-[sulfur-carrier protein] <=> 2-[(2R,5Z)-2-Carboxy-4-methylthiazol-5(2H)-ylidene]ethyl phosphate + Sulfur-carrier protein + 2 H2O (R10247, EC 2.8.1.10). Catalysed by thiazole synthase: BCS7_00995.
5. 2-[(2R,5Z)-2-Carboxy-4-methylthiazol-5(2H)-ylidene]ethyl phosphate => 2-(2-Carboxy-4-methylthiazol-5-yl)ethyl phosphate. Reaction R09977. No gene is listed for this step.
6. New starting compound: Aminoimidazole ribotide => 4-Amino-2-methyl-5-(phosphooxymethyl)pyrimidine. Aminoimidazole ribotide + S-Adenosyl-L-methionine <=> 4-Amino-2-methyl-5-(phosphooxymethyl)pyrimidine + 5'-Deoxyadenosine + L-Methionine + Formate + CO (R03472, EC 4.1.99.17). Catalysed by phosphomethylpyrimidine synthase: BCS7_01015.
7. 4-Amino-2-methyl-5-(phosphooxymethyl)pyrimidine => 4-Amino-5-hydroxymethyl-2-methylpyrimidine diphosphate. ATP + 4-Amino-2-methyl-5-(phosphooxymethyl)pyrimidine <=> ADP + 4-Amino-5-hydroxymethyl-2-methylpyrimidine diphosphate (R04509, EC 2.7.4.7). Catalysed by hydroxymethylpyrimidine/phosphomethylpyrimidine kinase: BCS7_15145.
8. 4-Amino-5-hydroxymethyl-2-methylpyrimidine diphosphate + 2-(2-Carboxy-4-methylthiazol-5-yl)ethyl phosphate => Thiamin monophosphate. 4-Amino-5-hydroxymethyl-2-methylpyrimidine diphosphate + 2-(2-Carboxy-4-methylthiazol-5-yl)ethyl phosphate <=> Thiamin monophosphate + Diphosphate + CO2 (R10712, EC 2.5.1.3). Catalysed by thiamine-phosphate pyrophosphorylase: BCS7_01010.
9. Thiamin monophosphate => Thiamin diphosphate. ATP + Thiamin monophosphate <=> ADP + Thiamin diphosphate (R00617, EC 2.7.4.16). Catalysed by thiamine-monophosphate kinase: BCS7_05380.

[Thiamine salvage pathway, HMP/HET => TMP (module M00899, complete in this genome)]
1. 5-(2-Hydroxyethyl)-4-methylthiazole => 4-Methyl-5-(2-phosphooxyethyl)thiazole. ATP + 5-(2-Hydroxyethyl)-4-methylthiazole <=> ADP + 4-Methyl-5-(2-phosphooxyethyl)thiazole (R04448, EC 2.7.1.50). Catalysed by hydroxyethylthiazole kinase: BCS7_15150.
2. New starting compound: 4-Amino-5-hydroxymethyl-2-methylpyrimidine => 4-Amino-2-methyl-5-(phosphooxymethyl)pyrimidine. ATP + 4-Amino-5-hydroxymethyl-2-methylpyrimidine <=> ADP + 4-Amino-2-methyl-5-(phosphooxymethyl)pyrimidine (R03471, EC 2.7.1.49). Catalysed by hydroxymethylpyrimidine/phosphomethylpyrimidine kinase: BCS7_15145.
3. 4-Amino-2-methyl-5-(phosphooxymethyl)pyrimidine => 4-Amino-5-hydroxymethyl-2-methylpyrimidine diphosphate. Reaction R04509 (BCS7_15145), as in step 7 of module M00127.
4. 4-Amino-5-hydroxymethyl-2-methylpyrimidine diphosphate + 4-Methyl-5-(2-phosphooxyethyl)thiazole => Thiamin monophosphate. 4-Amino-5-hydroxymethyl-2-methylpyrimidine diphosphate + 4-Methyl-5-(2-phosphooxyethyl)thiazole <=> Diphosphate + Thiamin monophosphate (R03223, EC 2.5.1.3). Catalysed by thiamine-phosphate pyrophosphorylase: BCS7_01010.

[Further reactions]
  Thiamin monophosphate => Thiamine. Thiamin monophosphate + H2O <=> Thiamine + Orthophosphate (R02135, EC 3.1.3.1, 3.1.3.100). Catalysed by alkaline phosphatase: BCS7_19560; ribosome biogenesis GTPase / thiamine phosphate phosphatase: BCS7_18705.
  Thiamin diphosphate => Thiamin monophosphate. Thiamin diphosphate + H2O <=> Thiamin monophosphate + Orthophosphate (R00615, EC 3.6.1.-). Catalysed by ribosome biogenesis GTPase / thiamine phosphate phosphatase: BCS7_18705.
  Thiamin diphosphate => Thiamin triphosphate. Thiamin diphosphate + ADP <=> Thiamin triphosphate + AMP (R11319, EC 2.7.4.3). Catalysed by adenylate kinase: adk (BCS7_05625).
  Thiamine => Thiamin monophosphate. ATP + Thiamine <=> ADP + Thiamin monophosphate (R02134, EC 2.7.1.89). Catalysed by thiamine kinase: BCS7_12480.
  D-Glyceraldehyde 3-phosphate + Pyruvate => 1-Deoxy-D-xylulose 5-phosphate. Pyruvate + D-Glyceraldehyde 3-phosphate <=> 1-Deoxy-D-xylulose 5-phosphate + CO2 (R05636, EC 2.2.1.7). Catalysed by 1-deoxy-D-xylulose-5-phosphate synthase: BCS7_05390.
  [Enzyme]-cysteine + L-Cysteine => [Enzyme]-S-sulfanylcysteine. [Enzyme]-cysteine + L-Cysteine <=> [Enzyme]-S-sulfanylcysteine + L-Alanine (R07460, EC 2.8.1.7). Catalysed by cysteine desulfurase: BCS7_15360.

[Compounds on the reference map, across all species]
NAD+; Pyridoxal phosphate; Pyruvate; Glycine; Thiamin diphosphate; L-Tyrosine; L-Cysteine; D-Glyceraldehyde 3-phosphate; Thiamine; Thiamin monophosphate; 4-Amino-5-hydroxymethyl-2-methylpyrimidine; Thiamine acetic acid; Thiamin triphosphate; Aminoimidazole ribotide; 5-(2-Hydroxyethyl)-4-methylthiazole; 4-Methyl-5-(2-phosphooxyethyl)thiazole; 4-Amino-2-methyl-5-(phosphooxymethyl)pyrimidine; 4-Amino-5-hydroxymethyl-2-methylpyrimidine diphosphate; Thiamine aldehyde; 1-Deoxy-D-xylulose 5-phosphate; Iminoglycine; Sulfur-carrier protein; [Enzyme]-cysteine; [Enzyme]-S-sulfanylcysteine; Adenylyl-[sulfur-carrier protein]; Thiocarboxy-[sulfur-carrier protein]; N-Formyl-4-amino-5-aminomethyl-2-methylpyrimidine; 2-[(2R,5Z)-2-Carboxy-4-methylthiazol-5(2H)-ylidene]ethyl phosphate; 2-(2-Carboxy-4-methylthiazol-5-yl)ethyl phosphate; 4-Amino-5-aminomethyl-2-methylpyrimidine; ADP-5-ethyl-4-methylthiazole-2-carboxylate

[Modules complete in this genome]
  Thiamine biosynthesis, prokaryotes, AIR (+ DXP/tyrosine) => TMP/TPP (M00127)
  Thiamine salvage pathway, HMP/HET => TMP (M00899)

[Related pathways]
  Glycolysis / Gluconeogenesis; Purine metabolism; Glycine, serine and threonine metabolism; Cysteine and methionine metabolism; Phenylalanine, tyrosine and tryptophan biosynthesis; Vitamin B6 metabolism
